Glycine and Serine Metabolism in Acetobacter persici TMW2 1084
Subsystem of EMBL GEMs Acetobacter persici TMW2 1084, a genome-scale metabolic model of Acetobacter persici TMW2 1084. It holds 9 reactions and 9 genes.
The model file names no subsystems; reactions are grouped by the subsystem or pathway that their identifiers have in BiGG, VMH, KEGG or MetaCyc, so a group may be only a fragment of its pathway.

reaction | equation | compartment | EC | gene rule | PMID
D-serine dehydrogenase | NADP+ + D-Serine ⇌ 2-Aminomalonate semialdehyde + H+ + NADPH | cytosol | - | WP_077931152.1 | -
L-serine dehydrogenase | NADP+ + L-Serine ⇌ 2-Aminomalonate semialdehyde + H+ + NADPH | cytosol | 1.1.1.276 | WP_077929826.1 or WP_077931152.1 | -
Phosphoglycerate dehydrogenase | 3-Phospho-D-glycerate + NAD+ → 3-Phosphohydroxypyruvate + H+ + NADH | cytosol | 1.1.1.95 | serA [WP_025825108_1] | -
Phosphoserine transaminase | 3-Phosphohydroxypyruvate + L-Glutamate → 2-Oxoglutarate + O-Phospho-L-serine | cytosol | 2.6.1.52 | WP_077930774.1 | -
Phosphoserine phosphatase (L-serine) | H2O + O-Phospho-L-serine → Phosphate + L-Serine | cytosol | 3.1.3.3 | WP_077931295.1 | -
Glycine hydroxymethyltransferase, reversible | L-Serine + 5,6,7,8-Tetrahydrofolate ⇌ Glycine + H2O + 5,10-Methylenetetrahydrofolate | cytosol | 2.1.2.1 | WP_077931288.1 | -
Glycine C-acetyltransferase | Acetyl-CoA + Glycine ⇌ L-2-Amino-3-oxobutanoate + CoA | cytosol | 2.3.1.37 | WP_077931475.1 | -
L-serine deaminase | L-Serine → Ammonium + Pyruvate | cytosol | 4.3.1.19 | JK199_RS04455 [WP_077930098_1] | -
Sarcosine oxidase | H2O + O2 + Sarcosine → Formaldehyde + Glycine + Hydrogen peroxide | cytosol | 1.5.3.1 | WP_077931173.1 | -